Starch and sucrose metabolism - Nostoc piscinale
KEGG pathway npz00500
Organism: Nostoc piscinale (Prokaryotes > Bacteria > Cyanobacteriota > Nostoc)
Projected from a reference pathway through KEGG orthologs, so not all of it need apply to this organism.
Only part of this genome's gene assignments is listed here.
Class: Metabolism > Carbohydrate metabolism

[Glycogen biosynthesis, glucose-1P => glycogen/starch (module M00854, complete in this genome)]
1) D-Glucose 1-phosphate => UDP-glucose. UTP + D-Glucose 1-phosphate <=> Diphosphate + UDP-glucose (R00289, EC 2.7.7.9). Catalysed by UTP---glucose-1-phosphate uridylyltransferase: ACX27_00065.
2) UDP-glucose => Amylose. Reaction R00292.
3) From the substrate of step 1: D-Glucose 1-phosphate => ADP-glucose. ATP + D-Glucose 1-phosphate <=> Diphosphate + ADP-glucose (R00948, EC 2.7.7.27). Catalysed by glucose-1-phosphate adenylyltransferase: glgC (ACX27_27915).
4) ADP-glucose => Amylose. Reaction R02421.
5) Amylose <=> Starch (R02110, EC 2.4.1.18). Catalysed by 1,4-alpha-glucan branching enzyme: ACX27_06100.

[Further reactions]
- Maltodextrin <=> 1-alpha-D-[(1->4)-alpha-D-Glucosyl](n-1)-alpha-D-glucopyranoside (R01824, EC 5.4.99.15). Catalysed by (1->4)-alpha-D-glucan 1-alpha-D-glucosylmutase: ACX27_02385.
- Starch => D-Glucose 1-phosphate. Starch + Orthophosphate <=> Amylose + D-Glucose 1-phosphate (R02111, EC 2.4.1.1). Catalysed by glycogen phosphorylase: ACX27_20110.
- D-Glucose 1-phosphate => CDP-glucose. CTP + D-Glucose 1-phosphate <=> Diphosphate + CDP-glucose (R00956, EC 2.7.7.33). Catalysed by glucose-1-phosphate cytidylyltransferase: ACX27_00905.
- D-Glucose 6-phosphate <=> D-Fructose 6-phosphate (R00771, EC 5.3.1.9). Catalysed by glucose-6-phosphate isomerase: pgi (ACX27_25515).
- Starch <=> Dextrin + Maltose (R02112, EC 3.2.1.133). Catalysed by cyclomaltodextrinase / maltogenic alpha-amylase / neopullulanase: ACX27_22365.
- Cyclomaltodextrin => Maltodextrin. Cyclomaltodextrin + H2O <=> Maltodextrin (R03122, EC 3.2.1.54). Catalysed by cyclomaltodextrinase / maltogenic alpha-amylase / neopullulanase: ACX27_22365.
- Maltodextrin => Maltose. Maltodextrin + H2O <=> Maltose (R11262, EC 3.2.1.133). Catalysed by cyclomaltodextrinase / maltogenic alpha-amylase / neopullulanase: ACX27_22365.
- D-Fructose => D-Fructose 6-phosphate. ATP + D-Fructose <=> ADP + D-Fructose 6-phosphate (R00760, EC 2.7.1.4). Catalysed by fructokinase: ACX27_18395.

[Modules complete in this genome]
- Glycogen biosynthesis, glucose-1P => glycogen/starch (M00854)
